Organism: Liparis tanakae. Proteins placed by automatic annotation (unreviewed entries).

Sub-pathway: 5-aminolevulinate from glycine
Step 1 of 1: 5-aminolevulinate synthase (EC 2.3.1.37). Genes: alas1 (EYF80_007545, A0A4Z2IWN4), alas2 (EYF80_002085, A0A4Z2JDK7)
  succinyl-CoA + glycine + H(+) = 5-aminolevulinate + CO2 + CoA [RHEA:12921]

Sub-pathway: coproporphyrinogen-III from 5-aminolevulinate
Step 1 of 4: porphobilinogen synthase (EC 4.2.1.24). Genes: ALAD (EYF80_030045, A0A4Z2H4C8)
  2 5-aminolevulinate = porphobilinogen + 2 H2O + H(+) [RHEA:24064]
Step 3 of 4: uroporphyrinogen-III synthase (EC 4.2.1.75). Genes: MMP21 (EYF80_015864, A0A4Z2I727)
  hydroxymethylbilane = uroporphyrinogen III + H2O [RHEA:18965]
Step 4 of 4: uroporphyrinogen decarboxylase (EC 4.1.1.37). Genes: urod (EYF80_034047, A0A4Z2GQA1)
  uroporphyrinogen III + 4 H(+) = coproporphyrinogen III + 4 CO2 [RHEA:19865]
  uroporphyrinogen I + 4 H(+) = coproporphyrinogen I + 4 CO2 [RHEA:31239]

Sub-pathway: protoporphyrinogen-IX from coproporphyrinogen-III (O2 route)
Step 1 of 1: coproporphyrinogen oxidase (EC 1.3.3.3). Genes: CPOX (EYF80_000660, A0A4Z2JJG8)
  coproporphyrinogen III + O2 + 2 H(+) = protoporphyrinogen IX + 2 CO2 + 2 H2O [RHEA:18257]

Pathway: protoporphyrin-IX biosynthesis (porphyrin-containing compound metabolism) in Liparis tanakae.
